# DNA damage response > DNA repair polymerase activities > DNA polymerase theta (TEB)

Organism: Medicago truncatula
Source: MapMan bin assignment (PLAZA 5.0)

Genes assigned to this bin (3):
- Medtr0312s0040
- Medtr1g007510
- Medtr1g008600

Identifier: 14.2.2
Parent bin: DNA damage response > DNA repair polymerase activities
